# Irag1
Organism: Mus musculus (translated from human by orthology)
Identifier: Q9WUX5
Protein name: Inositol 1,4,5-triphosphate receptor associated 1

Regulation collected from pathway and interaction resources:
1. Prkg1 (cGMP-dependent protein kinase 1) activates Irag1 [HINT, HPRD, HPRD-phos, KEGG, Lit-BM-17, PhosphoPoint, PhosphoSite, REACH, Reactome, Sparser, Wang, iPTMnet, phosphoELM; PMID 10724174, 11309393, 16990611]
2. Ar (Androgen receptor) regulates transcription of Irag1 [HTRIdb; PMID 20610535]
3. Btf3 (Transcription factor BTF3) represses transcription of Irag1 [TRRUST; PMID 17312387]
4. Phosphorylation at Ser608 by Prkg1 [KEA; PMID 11309393]
5. Phosphorylation at Ser625 by Prkg1 [HPRD, KEA; PMID 11309393]
6. Phosphorylation at Ser683 by Prkg1 [Reactome, phosphoELM; PMID 11309393]